Pathway: Vancomycin resistance - Ereboglobus luteus
KEGG pathway elut01502
Organism: Ereboglobus luteus (Prokaryotes > Bacteria > Verrucomicrobiota > Ereboglobus)
Projected from a reference pathway through KEGG orthologs, so not all of it need apply to this organism.
Class: Human Diseases > Drug resistance: antimicrobial

Vancomycin (VCM) is a glycopeptide antibiotic agent that inhibits the synthesis of peptidolgycan in the production of bacterial cell walls. It is active in most Gram-positive bacteria and acts by binding to the D-Ala-D-Ala C-terminus of pentapeptide, thus blocking the addition of subunits to the peptidoglycan backbone. The resistance to VCM was first described among enterococci in the late 1980s in Europe. Subsequently, vancomycin-resistant enteococci (VRE) have been observed in many countries. The genes encoding resistance are carried on plasmids that can tranfer themselves from cell to cell and on tranponsons that can jump from plamids to the chromosome. Up to now, at least six resistance operon types are characterized, namely VanA, VanB, VanC, VanD, VanE and VanG. The VanA and VanB operons are detected on plasmids or in the chromosome, whereas the rest are found in the chromosome. In addition, Streptomyces, which is non-pathogenic, non-glycopeptide-producing actinomycete, also shows high-level resistance to VCM. In Streptomyces, novel genes (vanK and vanJ) are characterized with no counterparts found in the resistance clusters of pathogenic bacteria. The expression of vancomycin resistance pathway is induced by the VanS-VanR two component system, and D-Ala-D-Lac or D-Ala-D-Ser dipsipeptides are formed in place of D-Ala-D-Ala dipeptide. Thus, VCM cannot bind to pentadepsipeptide[D-Lac] or pentadepsipeptide[D-Ser]. The D-Ala-D-Lac variation shows high levels of resistance to VCM, especially in VanA type, wheras the D-Ala-D-Ser variation shows low levels of resistance. The modified pepidoglycan can interact with cross-linking enzymes (PBPs), thus cell wall is successfully formed.

## Genes
  CKA38_00750: D-alanine--D-alanine ligase [K01921; EC 6.3.2.4]
  alr (CKA38_11650): alanine racemase [K01775; EC 5.1.1.1]
  CKA38_00710: hypothetical protein [K01929; EC 6.3.2.10]
  mraY (CKA38_00720): phospho-N-acetylmuramoyl-pentapeptide-transferase [K01000; EC 2.7.8.13]
  CKA38_00740: hypothetical protein [K02563; EC 2.4.1.227]
